Fatty acid biosynthesis in Peptacetobacter hominis

Class: Lipid metabolism. Proteins placed by automatic annotation (unreviewed entries).

Member: beta-ketoacyl-[acyl-carrier-protein] synthase III (EC 2.3.1.180); branched-chain beta-ketoacyl-[acyl-carrier-protein] synthase (EC 2.3.1.300). Genes: fabH (EXD82_05630, A0A544QVE5)
  malonyl-[ACP] + acetyl-CoA + H(+) = 3-oxobutanoyl-[ACP] + CO2 + CoA [RHEA:12080]
  2-methylpropanoyl-CoA + malonyl-[ACP] + H(+) = 4-methyl-3-oxopentanoyl-[ACP] + CO2 + CoA [RHEA:42268]
  3-methylbutanoyl-CoA + malonyl-[ACP] + H(+) = 5-methyl-3-oxohexanoyl-[ACP] + CO2 + CoA [RHEA:42272]
  (2S)-2-methylbutanoyl-CoA + malonyl-[ACP] + H(+) = (4S)-4-methyl-3-oxohexanoyl-[ACP] + CO2 + CoA [RHEA:42276]
Member: 3-oxoacyl-[acyl-carrier-protein] reductase (EC 1.1.1.100). Genes: fabG (EXD82_05615, A0A544QVK1)
  a (3R)-hydroxyacyl-[ACP] + NADP(+) = a 3-oxoacyl-[ACP] + NADPH + H(+) [RHEA:17397]
Member: beta-ketoacyl-[acyl-carrier-protein] synthase I (EC 2.3.1.41); beta-ketoacyl-[acyl-carrier-protein] synthase II (EC 2.3.1.179). Genes: fabF (EXD82_05605, A0A544QVE3)
  a fatty acyl-[ACP] + malonyl-[ACP] + H(+) = a 3-oxoacyl-[ACP] + holo-[ACP] + CO2 [RHEA:22836]
  (9Z)-hexadecenoyl-[ACP] + malonyl-[ACP] + H(+) = 3-oxo-(11Z)-octadecenoyl-[ACP] + holo-[ACP] + CO2 [RHEA:55040]
Other members. Genes: acpP (EXD82_08320, A0A544QTT4), acpP (EXD82_05610, A0A544QVD5), accB (EXD82_05000, A0A544QVP2)
